A KEGG organism pathway
Organism: Ovis aries (sheep) (Eukaryotes > Animals > Mammals > Artiodactyla)
Derived from the reference map by orthology, which does not show that the pathway is active here.

Genes
DAG1 (101103515): dystroglycan 1 [K06265]
TFRC (100885768): transferrin receptor protein 1 isoform X2 [K06503]
LAMP2 (101113307): lysosome-associated membrane glycoprotein 2 isoform X3 [K06528]
LAMP1 (101119403): lysosome-associated membrane glycoprotein 1 [K06528]
101102057: CD209 antigen-like protein E isoform X1 [K06563]
NRP2 (100135449): neuropilin 2 [K06819]
MYH9 (101106321): myosin-9 [K10352]
MYH10 (101108844): myosin-10 isoform X1 [K10352]
MYH11 (101114409): myosin-11 isoform X1 [K10352]
MYH14 (101115985): myosin-14 isoform X1 [K10352]
PCDH1 (101108128): protocadherin-1 isoform X1 [K16498]
PCDH7 (101109016): protocadherin-7 isoform X1 [K16498]
PCDH11X (101112115): protocadherin-11 X-linked isoform X2 [K16498]
PCDH20 (101119318): protocadherin-20 [K16498]
PCDH9 (101120845): protocadherin-9 isoform X3 [K16498]

The pathway described above: Virion - Lassa virus and SFTS virus - Ovis aries (sheep)
KEGG pathway oas03273
Class: Genetic Information Processing > Information processing in viruses
